# Nucleotide metabolism > purines > catabolism > allantoate amidohydrolase (AAH)

Organism: Amborella trichopoda
Source: MapMan bin assignment (PLAZA 5.0)

Genes assigned to this bin (1):
- ATR0752G197

Identifier: 6.1.5.8
Parent bin: Nucleotide metabolism > purines > catabolism
